One subsystem of EMBL GEMs Halanaerobium congolense WG6, a genome-scale metabolic model of Halanaerobium congolense WG6: 3 reactions and 4 genes.
The model file names no subsystems; reactions are grouped by the subsystem or pathway that their identifiers have in BiGG, VMH, KEGG or MetaCyc, so a group may be only a fragment of its pathway.

1. Glutamine synthetase, EC 6.3.1.2
   ATP + L-Glutamate + Ammonium => ADP + L-Glutamine + H+ + Phosphate  (cytosol)
   Genes: WP_073158844.1

2. Glutamate synthase (NADPH), EC 1.4.1.13
   2-Oxoglutarate + L-Glutamine + H+ + NADPH => 2 L-Glutamate + NADP+  (cytosol)
   Genes: C7954_RS05895 [WP_089655734_1] and WP_089716754.1

3. Glutamate dehydrogenase (NADP), EC 1.4.1.4
   L-Glutamate + H2O + NADP+ <=> 2-Oxoglutarate + H+ + NADPH + Ammonium  (cytosol)
   Genes: WP_089717610.1

Subsystem: Glutamate metabolism